One subsystem of EMBL GEMs Campylobacter volucris LMG 24379, a genome-scale metabolic model of Campylobacter volucris LMG 24379: 9 reactions and 4 genes.
The model file names no subsystems; reactions are grouped by the subsystem or pathway that their identifiers have in BiGG, VMH, KEGG or MetaCyc, so a group may be only a fragment of its pathway.

1. S-adenosylhomocysteine nucleosidase, EC 3.2.2.9
   S-Adenosyl-L-homocysteine + H2O => Adenine + S-Ribosyl-L-homocysteine  (cytosol)
   Genes: CVOLT_RS00995 [WP_039665045_1]

2. Cystathionine b-lyase, EC 4.4.1.8
   L-Cystathionine + H2O => L-Homocysteine + Ammonium + Pyruvate  (cytosol)
   Genes: CVOLT_RS01390 [WP_039665118_1]

3. Cystathionine beta synthase, EC 4.2.1.22
   L-Homocysteine + L-Serine => L-Cystathionine + H2O  (cytosol)

4. METS, EC 2.1.1.13
   5-Methyltetrahydrofolate + L-Homocysteine => L-Methionine + 5,6,7,8-Tetrahydrofolate  (cytosol)

5. Methionine adenosyltransferase, EC 2.5.1.6
   ATP + H2O + L-Methionine => S-Adenosyl-L-methionine + Phosphate + Diphosphate  (cytosol)
   Genes: metK [WP_039665757_1]

6. Methionine oxidation (spontaneous)
   Hydrogen peroxide + L-Methionine => H2O + L-Methionine Sulfoxide  (cytosol)
   Genes: none (spontaneous)

7. L-methionine-S-oxide reductase, EC 1.8.4.14
   L-Methionine Sulfoxide + Reduced thioredoxin => H2O + L-Methionine + Oxidized thioredoxin  (cytosol)
   Genes: msrA [WP_039665542_1]

8. Methionine oxidation 2 (spontaneous)
   Hydrogen peroxide + L-Methionine => H2O + L-methionine-R-sulfoxide  (cytosol)
   Genes: none (spontaneous)

9. L-methionine-R-sulfoxide reductase, EC 1.8.4.14
   L-methionine-R-sulfoxide + Reduced thioredoxin => H2O + L-Methionine + Oxidized thioredoxin  (cytosol)
   Genes: msrA [WP_039665542_1]

Subsystem: Methionine Metabolism